Organism: Halorubrum trapanicum. Proteins placed by automatic annotation (unreviewed entries).

Sub-pathway: 5-amino-1-(5-phospho-D-ribosyl)imidazole from N(2)-formyl-N(1)-(5-phospho-D-ribosyl)glycinamide
Step 1 of 2: phosphoribosylformylglycinamidine synthase (EC 6.3.5.3). Genes: purS (J2744_000250, A0A8J7RB18), purL (J2744_003077, A0A8J7RTX7)
  N(2)-formyl-N(1)-(5-phospho-beta-D-ribosyl)glycinamide + L-glutamine + ATP + H2O = 2-formamido-N(1)-(5-O-phospho-beta-D-ribosyl)acetamidine + L-glutamate + ADP + phosphate + H(+) [RHEA:17129]
Step 1 of 2: phosphoribosylformylglycinamidine synthase (EC 6.3.5.3); glutaminase (EC 3.5.1.2). Genes: purQ (J2744_000248, A0A8J7RAB4)
  N(2)-formyl-N(1)-(5-phospho-beta-D-ribosyl)glycinamide + L-glutamine + ATP + H2O = 2-formamido-N(1)-(5-O-phospho-beta-D-ribosyl)acetamidine + L-glutamate + ADP + phosphate + H(+) [RHEA:17129]
  L-glutamine + H2O = L-glutamate + NH4(+) [RHEA:15889]
Step 2 of 2: phosphoribosylformylglycinamidine cyclo-ligase (EC 6.3.3.1). Genes: purM (J2744_002827, A0A8J7RBB2)
  2-formamido-N(1)-(5-O-phospho-beta-D-ribosyl)acetamidine + ATP = 5-amino-1-(5-phospho-beta-D-ribosyl)imidazole + ADP + phosphate + H(+) [RHEA:23032]

Sub-pathway: 5-amino-1-(5-phospho-D-ribosyl)imidazole-4-carboxylate from 5-amino-1-(5-phospho-D-ribosyl)imidazole (N5-CAIR route)
Step 1 of 2: 5-(carboxyamino)imidazole ribonucleotide synthase (EC 6.3.4.18). Genes: purK (J2744_002049, A0A8J7UMQ5)
  5-amino-1-(5-phospho-beta-D-ribosyl)imidazole + hydrogencarbonate + ATP = 5-carboxyamino-1-(5-phospho-D-ribosyl)imidazole + ADP + phosphate + 2 H(+) [RHEA:19317]
Step 2 of 2: 5-(carboxyamino)imidazole ribonucleotide mutase (EC 5.4.99.18). Genes: purE (J2744_002052, A0A8J7RVH0)
  5-carboxyamino-1-(5-phospho-D-ribosyl)imidazole + H(+) = 5-amino-1-(5-phospho-D-ribosyl)imidazole-4-carboxylate [RHEA:13193]

Sub-pathway: 5-amino-1-(5-phospho-D-ribosyl)imidazole-4-carboxamide from 5-amino-1-(5-phospho-D-ribosyl)imidazole-4-carboxylate
Step 1 of 2: phosphoribosylaminoimidazolesuccinocarboxamide synthase (EC 6.3.2.6). Genes: purC (J2744_001903, A0A8J7R8J0)
  5-amino-1-(5-phospho-D-ribosyl)imidazole-4-carboxylate + L-aspartate + ATP = (2S)-2-[5-amino-1-(5-phospho-beta-D-ribosyl)imidazole-4-carboxamido]succinate + ADP + phosphate + 2 H(+) [RHEA:22628]

Sub-pathway: IMP from 5-formamido-1-(5-phospho-D-ribosyl)imidazole-4-carboxamide
Step 1 of 1: IMP cyclohydrolase (EC 3.5.4.10). Genes: purO (J2744_002724, A0A8J7R994)
  IMP + H2O = 5-formamido-1-(5-phospho-D-ribosyl)imidazole-4-carboxamide [RHEA:18445]

Sub-pathway: N(1)-(5-phospho-D-ribosyl)glycinamide from 5-phospho-alpha-D-ribose 1-diphosphate
Step 1 of 2: amidophosphoribosyltransferase (EC 2.4.2.14). Genes: purF (J2744_000041, A0A8J7R5B9)
  5-phospho-beta-D-ribosylamine + L-glutamate + diphosphate = 5-phospho-alpha-D-ribose 1-diphosphate + L-glutamine + H2O [RHEA:14905]
Step 2 of 2: phosphoribosylamine--glycine ligase (EC 6.3.4.13). Genes: purD (J2744_000136, A0A8J7UKX2)
  5-phospho-beta-D-ribosylamine + glycine + ATP = N(1)-(5-phospho-beta-D-ribosyl)glycinamide + ADP + phosphate + H(+) [RHEA:17453]

Not placed at a step:
Other members. Genes: J2744_001611 (A0A8J7RDB0), J2744_000508 (A0A8J7RTV4)

Pathway: IMP biosynthesis via de novo pathway (purine metabolism) in Halorubrum trapanicum.
